Pathway: Sesquiterpenoid and triterpenoid biosynthesis - Syntrophobacter fumaroxidans
KEGG pathway sfu00909
Organism: Syntrophobacter fumaroxidans (Prokaryotes > Bacteria > Thermodesulfobacteriota > Syntrophobacter)
The steps and any description are KEGG's general ones. This genome's genes are matched to them by orthology.
Class: Metabolism > Metabolism of terpenoids and polyketides

Reactions
- Squalene <=> Diploptene (R07322, EC 5.4.99.17). Catalysed by squalene-hopene/tetraprenyl-beta-curcumene cyclase: Sfum_1989, Sfum_2736.
- Squalene => Diplopterol. Squalene + H2O <=> Diplopterol (R07323, EC 4.2.1.129). Catalysed by squalene-hopene/tetraprenyl-beta-curcumene cyclase: Sfum_1989, Sfum_2736.
